# Lipid metabolism > fatty acid biosynthesis > acetyl-CoA generation > malonyl-CoA decarboxylase

Organism: Brassica napus
Source: MapMan bin assignment (PLAZA 5.0)

Genes assigned to this bin (6):
- A03p29930
- A09p26400
- C03p36220
- C03p39750
- C03p62470
- C09p33590

Identifier: 5.1.2.4
Parent bin: Lipid metabolism > fatty acid biosynthesis > acetyl-CoA generation
